A KEGG organism pathway
Organism: Pectobacterium cacticida (Prokaryotes > Bacteria > Enterobacteria > Pectobacterium)
The steps and any description are KEGG's general ones. This genome's genes are matched to them by orthology.

Reaction sequence 1:
1. Sulfate <=> Adenylyl sulfate. ATP + Sulfate <=> Diphosphate + Adenylyl sulfate (R00529, EC 2.7.7.4). Catalysed by sulfate adenylyltransferase subunit 1: cysN (OI450_13745); sulfate adenylyltransferase subunit 2: cysD (OI450_13750).
2. Adenylyl sulfate => 3'-Phosphoadenylyl sulfate. ATP + Adenylyl sulfate <=> ADP + 3'-Phosphoadenylyl sulfate (R00509, EC 2.7.1.25). Catalysed by adenylylsulfate kinase: cysC (OI450_13740).
3. 3'-Phosphoadenylyl sulfate => Sulfite. Thioredoxin + 3'-Phosphoadenylyl sulfate <=> Thioredoxin disulfide + Sulfite + Adenosine 3',5'-bisphosphate (R02021, EC 1.8.4.8). Catalysed by phosphoadenosine phosphosulfate reductase: OI450_13760.
4. Sulfite <=> Hydrogen sulfide. Hydrogen sulfide + 3 NADP+ + 3 H2O <=> Sulfite + 3 NADPH + 3 H+ (R00858, EC 1.8.1.2). Catalysed by sulfite reductase (NADPH) flavoprotein alpha-component: OI450_15995, cysJ (OI450_13770); sulfite reductase (NADPH) hemoprotein beta-component: cysI (OI450_13765).

Reaction sequence 2:
1. L-Serine => O-Acetyl-L-serine. L-Serine + Acetyl-CoA <=> O-Acetyl-L-serine + CoA (R00586, EC 2.3.1.30). Catalysed by serine O-acetyltransferase: cysE (OI450_02175).
2. O-Acetyl-L-serine + Hydrogen sulfide => L-Cysteine. O-Acetyl-L-serine + Hydrogen sulfide <=> L-Cysteine + Acetate (R00897, EC 2.5.1.47). Catalysed by cysteine synthase: cysK (OI450_15925), OI450_04620.

Further reactions:
3'-Phosphoadenylyl sulfate => Adenylyl sulfate. 3'-Phosphoadenylyl sulfate + H2O <=> Adenylyl sulfate + Orthophosphate (R00508, EC 3.1.3.7). Catalysed by 3'(2'), 5'-bisphosphate nucleotidase: cysQ (OI450_13975).
O-Succinyl-L-homoserine + Hydrogen sulfide => Succinate + L-Homocysteine. O-Succinyl-L-homoserine + Hydrogen sulfide <=> L-Homocysteine + Succinate (R01288, EC 2.5.1.48). Catalysed by cystathionine gamma-synthase: metB (OI450_00610).
Dimethyl sulfoxide => Dimethyl sulfide. Dimethyl sulfide + Menaquinone + H2O <=> Dimethyl sulfoxide + Menaquinol (R09501, EC 1.8.5.3). Catalysed by anaerobic dimethyl sulfoxide reductase subunit A: OI450_03505; anaerobic dimethyl sulfoxide reductase subunit B: dmsB (OI450_03500); anaerobic dimethyl sulfoxide reductase subunit C: OI450_03495.
Thiosulfate => Sulfite. Thiosulfate + Cyanide ion <=> Sulfite + Thiocyanate (R01931, EC 2.8.1.1). Catalysed by thiosulfate/3-mercaptopyruvate sulfurtransferase: sseA (OI450_13060); thiosulfate sulfurtransferase: glpE (OI450_17475).
L-Homoserine => O-Succinyl-L-homoserine. Succinyl-CoA + L-Homoserine <=> CoA + O-Succinyl-L-homoserine (R01777, EC 2.3.1.46). Catalysed by homoserine O-succinyltransferase/O-acetyltransferase: metA (OI450_16570).
Alkanesulfonate => Sulfite. Alkanesulfonate + Reduced FMN + Oxygen <=> Aldehyde + FMN + Sulfite + H2O (R07210, EC 1.14.14.5). Catalysed by alkanesulfonate monooxygenase: ssuD (OI450_00120).
Methanesulfonic acid => Sulfite. Methanesulfonic acid + Reduced FMN + Oxygen <=> FMN + Sulfite + H2O + Formaldehyde (R10206, EC 1.14.14.34, 1.14.14.5). Catalysed by alkanesulfonate monooxygenase: ssuD.

Other genes on the map:
OI450_13425: sulfate ABC transporter substrate-binding protein [K23163]
cysT (OI450_13420): sulfate ABC transporter permease subunit CysT [K02046]
cysW (OI450_13415): sulfate ABC transporter permease subunit CysW [K02047]
OI450_13410: sulfate ABC transporter ATP-binding protein [K02045; EC 7.3.2.3]
tauA (OI450_00850): taurine ABC transporter substrate-binding protein [K15551]
OI450_00860: ABC transporter permease subunit [K15552]
tauB (OI450_00855): taurine ABC transporter ATP-binding subunit [K10831; EC 7.6.2.7]
OI450_17685: ABC transporter substrate-binding protein [K15553]
OI450_00125: sulfonate ABC transporter substrate-binding protein [K15553]
OI450_00870: sulfonate ABC transporter substrate-binding protein [K15553]
OI450_11150: ABC transporter substrate-binding protein [K15553]
OI450_17705: ABC transporter permease [K15554]
ssuC (OI450_00115): aliphatic sulfonate ABC transporter permease SsuC [K15554]
OI450_11155: ABC transporter permease [K15554]
OI450_17710: ABC transporter ATP-binding protein [K15555; EC 7.6.2.14]
ssuB (OI450_00110): aliphatic sulfonates ABC transporter ATP-binding protein [K15555; EC 7.6.2.14]
OI450_00145: ABC transporter ATP-binding protein [K15555; EC 7.6.2.14]
OI450_11160: ABC transporter ATP-binding protein [K15555; EC 7.6.2.14]

Name of this pathway: Sulfur metabolism - Pectobacterium cacticida
KEGG pathway pcac00920
Class: Metabolism > Energy metabolism

Modules complete in this genome:
Cysteine biosynthesis, serine => cysteine (M00021)
Assimilatory sulfate reduction, sulfate => H2S (M00176)
